Quorum sensing - Candidatus Woesearchaeota archaeon NC_groundwater_85_Ag_S-0.1um_31_13
KEGG pathway war02024
Organism: Candidatus Woesearchaeota archaeon NC_groundwater_85_Ag_S-0.1um_31_13 (Prokaryotes > Archaea > Woesearchaeota > unclassified Woesearchaeota)
Projected from a reference pathway through KEGG orthologs, so not all of it need apply to this organism.
Only part of this genome's gene assignments is listed here.
Class: Cellular Processes > Cellular community - prokaryotes

Quorum sensing (QS) is a regulatory system that allows bacteria to share information about cell density and adjust gene expression accordingly. All QS bacteria produce and release chemical signal molecules called autoinducers (AIs) that increase in concentration as a function of cell density. The most commonly studied AIs belong to one of the following three categories: acylated homoserine lactones, also referred to as AI-1, used by Gram-negative bacteria; peptide signals, used by Gram-positive bacteria; and AI-2, used by both Gram-negative and Gram-positive bacteria. QS can be divided into at least 4 steps: production of AIs by the bacterial cell; release of AIs, either actively or passively, into the surrounding environment; recognition of AIs by specific receptors; and leading to changes in gene regulation once they exceed a threshold concentration. The processes controlled by QS include virulence, competence, conjugation, antibiotic production, motility, sporulation, and biofilm formation.

Genes
  secY (HYS32_02215): preprotein translocase subunit SecY [K03076]
  ffh (HYS32_01450): signal recognition particle subunit SRP54 [K03106; EC 3.6.5.4]
  ftsY (HYS32_01455): fused signal recognition particle receptor [K03110]
